RNA biosynthesis > RNA polymerase II-dependent transcription > upstream transcription pausing > regulatory protein (BDR)
Chenopodium quinoa, MapMan bin assignment (MapMan store resource 546)

Identifier: 15.3.7.1
Parent bin: RNA biosynthesis > RNA polymerase II-dependent transcription > upstream transcription pausing

Genes assigned to this bin (2):
- aur62024841-ra
- aur62032378-ra
